Amino sugar and nucleotide sugar metabolism in Saccharomyces cerevisiae S288C
Subsystem of PanModel (Yeast-Species-GEMs, pan), a genome-scale metabolic model of Saccharomyces cerevisiae S288C. It holds 18 reactions and 21 genes.

1. galactose-1-phosphate uridylyltransferase, EC 2.7.7.12
   alpha-D-galactose 1-phosphate + H+ + UTP => diphosphate + UDP-D-galactose  (cytoplasm)
   Genes: GAL7 or Saprochaete_clavata@Seq_4027

2. hexokinase (D-fructose:ATP), EC 2.7.1.1
   ATP + D-fructose => ADP + D-fructose 6-phosphate + H+  (cytoplasm)
   Genes: NGK1 or HXK2

3. glucose-6-phosphate isomerase, EC 5.3.1.9
   D-glucose 6-phosphate <=> D-fructose 6-phosphate  (cytoplasm)
   Genes: PGI1

4. glutamine-fructose-6-phosphate transaminase, EC 2.6.1.16
   D-fructose 6-phosphate + L-glutamine => alpha-D-glucosamine 6-phosphate + L-glutamate  (cytoplasm)
   Genes: YMR084W or GFA1

5. N-acetylglucosamine-6-phosphate synthase, EC 2.3.1.4
   acetyl-CoA + alpha-D-glucosamine 6-phosphate <=> CoA + H+ + N-acetyl-D-glucosamine 6-phosphate  (cytoplasm)
   Genes: GNA1

6. phosphoacetylglucosamine mutase, EC 5.4.2.3
   N-acetyl-D-glucosamine 6-phosphate <=> N-acetyl-alpha-D-glucosamine 1-phosphate  (cytoplasm)
   Genes: PCM1

7. UDP-N-acetylglucosamine diphosphorylase, EC 2.7.7.23
   H+ + N-acetyl-alpha-D-glucosamine 1-phosphate + UTP <=> diphosphate + UDP-N-acetyl-alpha-D-glucosamine  (cytoplasm)
   Genes: QRI1

8. chitin synthase, EC 2.4.1.16
   UDP-N-acetyl-alpha-D-glucosamine => chitin + H+ + UDP  (cytoplasm)
   Genes: CHS3 or CHS1

9. chitin deacetylase, EC 3.5.1.41
   chitin [cytoplasm] + H2O [cytoplasm] => acetate [cytoplasm] + chitosan [cell envelope] + H+ [cytoplasm]
   Genes: CDA2

10. phosphoglucosamine mutase, EC 5.4.2.3
   alpha-D-glucosamine 1-phosphate <=> alpha-D-glucosamine 6-phosphate  (cytoplasm)
   Genes: PCM1

11. mannose-6-phosphate isomerase, EC 5.3.1.8
   D-mannose 6-phosphate <=> D-fructose 6-phosphate  (cytoplasm)
   Genes: PMI40

12. hexokinase (D-glucose:ATP), EC 2.7.1.1, 2.7.1.2
   ATP + D-glucose => ADP + D-glucose 6-phosphate + H+  (cytoplasm)
   Genes: NGK1 or EMI2 or HXK2

13. phosphoglucomutase, EC 5.4.2.2
   D-glucose 6-phosphate <=> D-glucose 1-phosphate  (cytoplasm)
   Genes: PGM1

14. UTP-glucose-1-phosphate uridylyltransferase, EC 2.7.7.9
   D-glucose 1-phosphate + H+ + UTP <=> diphosphate + UDP-D-glucose  (cytoplasm)
   Genes: YHL012W or UGP1

15. hexokinase (D-mannose:ATP), EC 2.7.1.1
   ATP + D-mannose => ADP + D-mannose 6-phosphate + H+  (cytoplasm)
   Genes: NGK1 or HXK2

16. phosphomannomutase, EC 5.4.2.8
   D-mannose 1-phosphate <=> D-mannose 6-phosphate  (cytoplasm)
   Genes: SEC53

17. mannose-1-phosphate guanylyltransferase, EC 2.7.7.13
   D-mannose 1-phosphate + GTP + H+ => diphosphate + GDP-alpha-D-mannose  (cytoplasm)
   Genes: PSA1

18. phosphopentomutase, EC 5.4.2.2, 5.4.2.7
   alpha-D-ribose 1-phosphate(2-) <=> ribose-5-phosphate  (cytoplasm)
   Genes: PGM1 or PRM15

Genes: CDA2, CHS3, CHS1, GAL7, Saprochaete_clavata@Seq_4027, PGI1, YMR084W, GFA1, NGK1, HXK2, EMI2, PSA1, PMI40, GNA1, PCM1, PGM1, SEC53, PRM15, QRI1, YHL012W, UGP1